# mTOR signaling pathway - Lepeophtheirus salmonis (salmon louse)
KEGG pathway lsm04150
Organism: Lepeophtheirus salmonis (salmon louse) (Eukaryotes > Animals > other Arthropods > Crustaceans)
Genes are placed on KEGG's reference pathway by orthology. The organism may not use every step.
Class: Environmental Information Processing > Signal transduction

The mammalian (mechanistic) target of rapamycin (mTOR) is a highly conserved serine/threonine protein kinase, which exists in two complexes termed mTOR complex 1 (mTORC1) and 2 (mTORC2). mTORC1 contains mTOR, Raptor, PRAS40, Deptor, mLST8, Tel2 and Tti1. mTORC1 is activated by the presence of growth factors, amino acids, energy status, stress and oxygen levels to regulate several biological processes, including lipid metabolism, autophagy, protein synthesis and ribosome biogenesis. On the other hand, mTORC2, which consists of mTOR, mSin1, Rictor, Protor, Deptor, mLST8, Tel2 and Tti1, responds to growth factors and controls cytoskeletal organization, metabolism and survival.

## Interactions and regulation (reference wiring, genes placed by orthology)
  L-Leucine inhibits Sesn.
  Sesn inhibits mio group (mio, Nup44A, Sec13, 121129624 [WDR24], 121115272 [WDR59], 121130023 [WDR59]).
  mio group inhibits Iml1/Nprl2/Nprl3.
  Iml1/Nprl2/Nprl3 inhibits RagA-B.
  RagA-B binds RagC-D.
  AMP activates AMPKalpha.
  AMPKalpha activates the complex of Tsc1/gig + TBC1d7 by phosphorylation.
  AMPKalpha inhibits mTor by phosphorylation.
  The complex of Tsc1/gig + TBC1d7 inhibits Rheb.
  Rheb activates mTor.
  mTor binds Lst8 and raptor.
  mTor activates 121123869 [CLIP1], Lpin and 121113704 [RPS6KB]/121123887 [RPS6KB]/121129366 [RPS6KB] by phosphorylation.
  mTor inhibits Atg1 by phosphorylation.
  121113704 [RPS6KB]/121123887 [RPS6KB]/121129366 [RPS6KB] activates 121121163 [EIF4B] and RpS6 by phosphorylation.
  The complex of 121121072 [STK11] + Stlk + Mo25 activates AMPKalpha by phosphorylation.
  121114344 [SLC38A9] activates Lamtor3/121120859 [LAMTOR2].
  Lamtor3/121120859 [LAMTOR2] activates the complex of RagA-B + RagC-D.
  The complex of RagA-B + RagC-D activates mTor.
  Vha55 group (Vha55, Vha44, Vha26, Vha14-1, Vha13, VhaSFD, 121132321 [ATPeV1A], 121131603 [ATPeV1D]) activates Lamtor3/121120859 [LAMTOR2].
  121117696 [FNIP2] binds 121128446 [FLCN].
  The complex of 121128446 [FLCN] + 121117696 [FNIP2] activates the complex of RagA-B + RagC-D.
  121129895 [SKP2] inhibits RagA-B by ubiquitination.
  121126884 [WNT4]/121116068 [WNT5]/121116299 [WNT8] activates the complex of 121130065 [FZD1_7]/121127370 [FZD4]/121117382 [FZD5_8] + arr.
  The complex of 121130065 [FZD1_7]/121127370 [FZD4]/121117382 [FZD5_8] + arr activates 121130116 [DVL].
  121130116 [DVL] inhibits 121121449 [GSK3B]/121123548 [GSK3B].
  121121449 [GSK3B]/121123548 [GSK3B] activates the complex of Tsc1/gig + TBC1d7 by phosphorylation.
  121130065 [FZD1_7]/121127370 [FZD4]/121117382 [FZD5_8] binds arr.
  121123901 [PTEN] inhibits Phosphatidylinositol-3,4,5-trisphosphate by phosphorylation.
  Phosphatidylinositol-3,4,5-trisphosphate activates Pdk1.
  Pdk1 activates Akt by phosphorylation.
  Akt activates 121126301 [IKBKA].
  Akt inhibits the complex of Tsc1/gig + TBC1d7 by phosphorylation.
  121126301 [IKBKA] activates mTor by phosphorylation.
  mTor binds rictor.
  mTor activates 121116351 [RHOA]/121117787 [RHOA] and 121119323 [PRKCA] by phosphorylation.
  rictor binds Sin1.
  121115991 [INSR] activates drk.
  drk activates Sos.
  Sos activates 121122432 [KRAS]/121122508 [KRAS].
  121122432 [KRAS]/121122508 [KRAS] activates 121114024 [BRAF].
  121114024 [BRAF] activates 121115813 [MAP2K1] by phosphorylation.
  121115813 [MAP2K1] activates rl/121122870 [ERK] by phosphorylation.
  rl/121122870 [ERK] activates S6kII by phosphorylation.
  rl/121122870 [ERK] inhibits the complex of Tsc1/gig + TBC1d7 by phosphorylation.
  S6kII inhibits the complex of Tsc1/gig + TBC1d7 by phosphorylation.
  Pi3K92E/Pi3K21B activates Phosphatidylinositol-3,4,5-trisphosphate.
  Pi3K92E/Pi3K21B activates mTor by phosphorylation.

## Genes
  121121570: Y+L amino acid transporter 2 [K13780]
  mnd (121122074): large neutral amino acids transporter small subunit 1 isoform X1 [K13780]
  121114344: neutral amino acid transporter 9 [K14995]
  121132321: V-type proton ATPase catalytic subunit A [K02145; EC 7.1.2.2]
  Vha55 (121118018): V-type proton ATPase subunit B [K02147]
  Vha44 (121119412): V-type proton ATPase subunit C [K02148]
  121131603: V-type proton ATPase subunit D [K02149]
  Vha26 (121117384): V-type proton ATPase subunit E [K02150]
  Vha14-1 (121119834): V-type proton ATPase subunit F [K02151]
  Vha13 (121117153): V-type proton ATPase subunit G 1 [K02152]
  VhaSFD (121117703): V-type proton ATPase subunit H isoform X1 [K02144]
  121120859: uncharacterized protein [K20398]
  Lamtor3 (121122580): ragulator complex protein LAMTOR3 [K04370]
  121128446: protein FAM32A-like isoform X1 [K09594]
  121117696: uncharacterized protein isoform X1 [K20401]
  RagA-B (121119105): ras-related GTP-binding protein A [K16185]
  RagC-D (121123986): ras-related GTP-binding protein C [K16186]
  Sesn (121124244): sestrin-3 [K20394]
  mio (121120530): GATOR2 complex protein MIOS [K20407]
  Nup44A (121127618): nucleoporin SEH1 [K14299]
  121129624: GATOR2 complex protein WDR24 [K20408]
  121115272: GATOR2 complex protein WDR59 [K20409]
  121130023: GATOR2 complex protein WDR59 [K20409]
  Sec13 (121127044): protein SEC13 homolog [K14004]
  Iml1 (121129170): GATOR complex protein Iml1 [K20404]
  Nprl2 (121114142): GATOR1 complex protein NPRL2 [K20405]
  Nprl3 (121130035): GATOR1 complex protein NPRL3 [K20406]
  121129895: S-phase kinase-associated protein 2-like [K03875]
  raptor (121117218): regulatory-associated protein of mTOR [K07204]
  mTor (121127434): LOW QUALITY PROTEIN: serine/threonine-protein kinase mTOR [K07203; EC 2.7.11.1]
  Lst8 (121122400): target of rapamycin complex subunit lst8 [K08266]
  121123869: uncharacterized protein isoform X1 [K10421]
  Lpin (121114837): phosphatidate phosphatase LPIN2 [K15728; EC 3.1.3.4]
  Atg1 (121116385): serine/threonine-protein kinase unc-51 isoform X1 [K08269; EC 2.7.11.1]
  eIF4EHP (121115910): eukaryotic translation initiation factor 4E type 2 [K03259]
  121124566: eukaryotic translation initiation factor 4E-1A [K03259]
  121128316: eukaryotic translation initiation factor 4E [K03259]
  121113704: ribosomal protein S6 kinase beta-2-like [K04688; EC 2.7.11.1]
  121123887: ribosomal protein S6 kinase beta-1 [K04688; EC 2.7.11.1]
  121129366: ribosomal protein S6 kinase beta-2 [K04688; EC 2.7.11.1]
  121121163: uncharacterized protein isoform X1 [K03258]
  RpS6 (121123260): small ribosomal subunit protein eS6 [K02991]
  Stlk (121120471): STE20-related kinase adapter protein alpha [K08271]
  121121072: ataxin-3 [K07298; EC 2.7.11.1]
  Mo25 (121116935): protein Mo25 [K08272]
  AMPKalpha (121128263): 5'-AMP-activated protein kinase catalytic subunit alpha-2 [K07198; EC 2.7.11.31]
  Tsc1 (121122415): LOW QUALITY PROTEIN: uncharacterized protein Tsc1 [K07206]
  gig (121125455): tuberin [K07207]
  TBC1d7 (121120376): TBC1 domain family member 7 [K20396]
  Rheb (121117200): GTP-binding protein Rheb [K07208]
  121126884: protein Wnt-4 isoform X7 [K00408]
  121116068: protein Wnt-5b [K00444]
  121116299: protein Wnt-8 [K00714]
  121130065: frizzled-1 [K02432]
  121127370: frizzled-4-like isoform X1 [K02354]
  121117382: frizzled-5 [K02375]
  arr (121114310): low-density lipoprotein receptor-related protein 6 [K03068]
  121130116: segment polarity protein dishevelled homolog DVL-3 [K02353]
  121121449: uncharacterized protein [K03083; EC 2.7.11.26]
  121123548: glycogen synthase kinase-3 [K03083; EC 2.7.11.26]
  121115991: insulin receptor isoform X1 [K04527; EC 2.7.10.1]
  drk (121127326): growth factor receptor-bound protein 2 isoform X1 [K04364]
  Sos (121123859): protein son of sevenless [K03099]
  121122432: LOW QUALITY PROTEIN: ras-like protein [K07827]
  121122508: ras-like protein isoform X1 [K07827]
  121114024: serine/threonine-protein kinase A-Raf isoform X1 [K04365; EC 2.7.11.1]
  121115813: dual specificity mitogen-activated protein kinase kinase 1 [K04368; EC 2.7.12.2]
  121122870: mitogen-activated protein kinase 1 isoform X2 [K04371; EC 2.7.11.24]
  rl (121127522): mitogen-activated protein kinase 1 [K04371; EC 2.7.11.24]
  S6kII (121122810): ribosomal protein S6 kinase 2 beta isoform X1 [K04373; EC 2.7.11.1]
  Pi3K21B (121114447): phosphatidylinositol 3-kinase regulatory subunit gamma [K02649]
  Pi3K92E (121125791): phosphatidylinositol 4,5-bisphosphate 3-kinase catalytic subunit alpha isoform [K00922; EC 2.7.1.153]
  121123901: phosphatidylinositol 3,4,5-trisphosphate 3-phosphatase and dual-specificity protein phosphatase PTEN [K01110; EC 3.1.3.16, 3.1.3.48, 3.1.3.67]
  Pdk1 (121127823): 3-phosphoinositide-dependent protein kinase 1 [K06276; EC 2.7.11.1]
  Akt (121117650): RAC-alpha serine/threonine-protein kinase [K04456; EC 2.7.11.1]
  121126301: inhibitor of nuclear factor kappa-B kinase subunit beta [K04467; EC 2.7.11.10]
  Sin1 (121123073): target of rapamycin complex 2 subunit MAPKAP1 [K20410]
  rictor (121117299): rapamycin-insensitive companion of mTOR [K08267]
  121116351: ras-like GTP-binding protein Rho1 [K04513]
  121117787: uncharacterized protein [K04513]
  121119323: calcium-dependent protein kinase C isoform X3 [K02677; EC 2.7.11.13]

## Compounds on the reference map, across all species
AMP; L-Arginine; L-Leucine; Phosphatidylinositol-3,4,5-trisphosphate

## Related pathways
  Glycerolipid metabolism; Autophagy - animal
